Gut microbiome atlas model msp_1135: Glycine, serine and threonine metabolism
Organism: unclassified Clostridiales 2 (metagenomic species pangenome msp_1135)
6 reactions.
The model file names no subsystems; reactions are grouped by the subsystem or pathway that their identifiers have in BiGG, VMH, KEGG or MetaCyc, so a group may be only a fragment of its pathway.

- 2-Oxoglutarate + Glycine ⇌ L-Glutamate + Glyoxalate in the cytosol. Glycine:2-oxoglutarate aminotransferase (EC 2.6.1.4), no gene assigned.
- ATP + L-Aspartate + H+ ⇌ ADP + 4-Phospho-L-aspartate in the cytosol. ATP:L-aspartate 4-phosphotransferase (EC 2.7.2.4), no gene assigned.
- NADP + Phosphate + L-Aspartate4-semialdehyde ⇌ NADPH + 4-Phospho-L-aspartate in the cytosol. L-Aspartate-4-semialdehyde:NADP+ oxidoreductase (phosphorylating) (EC 1.2.1.11), no gene assigned.
- H2O + phosphoserine → Phosphate + L-Serine + H+ in the cytosol. L-O-Phosphoserine phosphohydrolase (EC 3.1.3.3), no gene assigned.
- H2O + Cystathionine ⇌ NH3 + L-Cysteine + 2-Oxobutyrate in the cytosol. L-Cystathionine Lysteine-lyase (deaminating) (EC 4.4.1.1), no gene assigned.
- ATP + L-Homoserine → ADP + O-Phospho-L-homoserine in the cytosol. ATP:L-homoserine O-phosphotransferase (EC 2.7.1.39), no gene assigned.